L-leucine biosynthesis in Erwinia tasmaniensis Et1/99

Class: Amino-acid biosynthesis. Proteins placed by automatic annotation (unreviewed entries).

Sub-pathway: L-leucine from 3-methyl-2-oxobutanoate
Step 2 of 4: 3-isopropylmalate dehydratase (EC 4.2.1.33). Genes: leuC (ETA_07400, B2VDA3)
  (2R,3S)-3-isopropylmalate = (2S)-2-isopropylmalate [RHEA:32287]
Step 3 of 4: 3-isopropylmalate dehydrogenase (EC 1.1.1.85). Genes: leuB (ETA_07410, B2VDA6)
  (2R,3S)-3-isopropylmalate + NAD(+) = 4-methyl-2-oxopentanoate + CO2 + NADH [RHEA:32271]
Step 4 of 4: branched-chain-amino-acid transaminase (EC 2.6.1.42). Genes: ilvE (ETA_01860, B2VI71)
  L-leucine + 2-oxoglutarate = 4-methyl-2-oxopentanoate + L-glutamate [RHEA:18321]
  L-isoleucine + 2-oxoglutarate = (S)-3-methyl-2-oxopentanoate + L-glutamate [RHEA:24801]
  L-valine + 2-oxoglutarate = 3-methyl-2-oxobutanoate + L-glutamate [RHEA:24813]
